# Pyruvate metabolism - Vulpes vulpes (red fox)
KEGG pathway vvp00620
Organism: Vulpes vulpes (red fox) (Eukaryotes > Animals > Mammals > Carnivora)
Genes are placed on KEGG's reference pathway by orthology. The organism may not use every step.
Class: Metabolism > Carbohydrate metabolism

## Pyruvate oxidation, pyruvate => acetyl-CoA (module M00307, complete in this genome)
1. Pyruvate + Thiamin diphosphate => 2-(alpha-Hydroxyethyl)thiamine diphosphate. Pyruvate + Thiamin diphosphate <=> 2-(alpha-Hydroxyethyl)thiamine diphosphate + CO2 (R00014, EC 1.2.4.1). Catalysed by pyruvate dehydrogenase E1 component subunit alpha: PDHA1 (112919127); pyruvate dehydrogenase E1 component subunit beta: PDHB (112909620).
2. 2-(alpha-Hydroxyethyl)thiamine diphosphate + Enzyme N6-(lipoyl)lysine <=> [Dihydrolipoyllysine-residue acetyltransferase] S-acetyldihydrolipoyllysine + Thiamin diphosphate (R03270, EC 1.2.4.1). Catalysed by pyruvate dehydrogenase E1 component subunit alpha: PDHA1; pyruvate dehydrogenase E1 component subunit beta: PDHB.
3. [Dihydrolipoyllysine-residue acetyltransferase] S-acetyldihydrolipoyllysine <=> Acetyl-CoA + Enzyme N6-(dihydrolipoyl)lysine. Acetyl-CoA + Enzyme N6-(dihydrolipoyl)lysine <=> CoA + [Dihydrolipoyllysine-residue acetyltransferase] S-acetyldihydrolipoyllysine (R02569, EC 2.3.1.12). Catalysed by pyruvate dehydrogenase E2 component (dihydrolipoyllysine-residue acetyltransferase): DLAT (112925984).
* Alternative to steps 1-3: Pyruvate => Acetyl-CoA. Pyruvate + CoA + NAD+ <=> Acetyl-CoA + CO2 + NADH + H+ (R00209, EC 1.2.1.104). Catalysed by pyruvate dehydrogenase E1 component subunit alpha: PDHA1; pyruvate dehydrogenase E1 component subunit beta: PDHB; dihydrolipoyl dehydrogenase: DLD (112908553); pyruvate dehydrogenase E2 component (dihydrolipoyllysine-residue acetyltransferase): DLAT.
4. Enzyme N6-(dihydrolipoyl)lysine <=> Enzyme N6-(lipoyl)lysine. Enzyme N6-(dihydrolipoyl)lysine + NAD+ <=> Enzyme N6-(lipoyl)lysine + NADH + H+ (R07618, EC 1.8.1.4). Catalysed by dihydrolipoyl dehydrogenase: DLD.

## Further reactions
* (S)-Malate <=> Pyruvate + CO2. (S)-Malate + NADP+ <=> Pyruvate + CO2 + NADPH + H+ (R00216, EC 1.1.1.40). Catalysed by malate dehydrogenase (oxaloacetate-decarboxylating)(NADP+): ME1 (112926395), ME3 (112932335).
* Oxaloacetate <=> (S)-Malate. (S)-Malate + NAD+ <=> Oxaloacetate + NADH + H+ (R00342, EC 1.1.1.37). Catalysed by malate dehydrogenase: MDH1 (112915291); malate dehydrogenase: 112907316, 112921633, 112927205, MDH2 (112935714).
* Phosphoenolpyruvate => Pyruvate. ATP + Pyruvate <=> ADP + Phosphoenolpyruvate (R00200, EC 2.7.1.40). Catalysed by pyruvate kinase: PKM (112934161); pyruvate kinase isozymes R/L: PKLR (112918921).
* Acetyl phosphate => Acetate. Acetyl phosphate + H2O <=> Acetate + Orthophosphate (R00317, EC 3.6.1.7). Catalysed by acylphosphatase: ACYP2 (112915251), ACYP1 (112927289), 112933169.
* Acetyl-CoA => Acetate. Acetyl-CoA + H2O <=> CoA + Acetate (R00227, EC 3.1.2.1). Catalysed by acetyl-CoA hydrolase: ACOT12 (112915585).
* Acetate <=> Acetyl adenylate. ATP + Acetate <=> Diphosphate + Acetyl adenylate (R00316, EC 6.2.1.1). Catalysed by acetyl-CoA synthetase: ACSS2 (112928226), ACSS1 (112933274).
* Acetyl adenylate <=> Acetyl-CoA. Acetyl adenylate + CoA <=> AMP + Acetyl-CoA (R00236, EC 6.2.1.1). Catalysed by acetyl-CoA synthetase: ACSS2, ACSS1.
* Acetyl-CoA => Acetoacetyl-CoA. 2 Acetyl-CoA <=> CoA + Acetoacetyl-CoA (R00238, EC 2.3.1.9). Catalysed by acetyl-CoA C-acetyltransferase: ACAT1 (112925959), ACAT2 (112935123).
* (S)-Malate <=> Pyruvate. (S)-Malate + NAD+ <=> Pyruvate + CO2 + NADH + H+ (R00214, EC 1.1.1.38). Catalysed by malate dehydrogenase (oxaloacetate-decarboxylating): ME2 (112919268).
* Pyruvate => Oxaloacetate. ATP + Pyruvate + HCO3- <=> ADP + Orthophosphate + Oxaloacetate (R00344, EC 6.4.1.1). Catalysed by pyruvate carboxylase: PC (112924197).
* Acetyl-CoA => Malonyl-CoA. ATP + Acetyl-CoA + HCO3- <=> ADP + Orthophosphate + Malonyl-CoA (R00742, EC 6.4.1.2). Catalysed by acetyl-CoA carboxylase / biotin carboxylase 2: ACACB (112910485); acetyl-CoA carboxylase / biotin carboxylase 1: ACACA (112917969).
* (R)-Lactate => Pyruvate. (R)-Lactate + 2 Ferricytochrome c <=> Pyruvate + 2 Ferrocytochrome c + 2 H+ (R00197, EC 1.1.2.4). Catalysed by D-lactate dehydrogenase (cytochrome): LDHD (112915669).
* Phosphoenolpyruvate => Pyruvate. Nucleoside triphosphate + Pyruvate <=> NDP + Phosphoenolpyruvate (R02320, EC 2.7.1.40). Catalysed by pyruvate kinase: PKM; pyruvate kinase isozymes R/L: PKLR.
* Oxaloacetate <=> Phosphoenolpyruvate. GTP + Oxaloacetate <=> GDP + Phosphoenolpyruvate + CO2 (R00431, EC 4.1.1.32). Catalysed by phosphoenolpyruvate carboxykinase (GTP): PCK2 (112926529), PCK1 (112932263).
* Oxaloacetate <=> Phosphoenolpyruvate. ITP + Oxaloacetate <=> IDP + Phosphoenolpyruvate + CO2 (R00726, EC 4.1.1.32). Catalysed by phosphoenolpyruvate carboxykinase (GTP): PCK2, PCK1.
* (S)-Malate <=> Fumarate. (S)-Malate <=> Fumarate + H2O (R01082, EC 4.2.1.2). Catalysed by fumarate hydratase, class II: FH (112923515).
* (S)-Lactate <=> Pyruvate. (S)-Lactate + NAD+ <=> Pyruvate + NADH + H+ (R00703, EC 1.1.1.27). Catalysed by L-lactate dehydrogenase: 112911557, 112911560, LDHB (112917225), 112919141, 112921337, 112927225, 112933638, 112935118.
* Ethanol <=> Acetaldehyde. Ethanol + NADP+ <=> Acetaldehyde + NADPH + H+ (R00746, EC 1.1.1.2). Catalysed by alcohol dehydrogenase (NADP+): AKR1A1 (112914782).
* Acetaldehyde <=> Acetate. Acetaldehyde + NAD+ + H2O <=> Acetate + NADH + H+ (R00710, EC 1.2.1.3). Catalysed by aldehyde dehydrogenase (NAD+): ALDH3A2 (112924938), ALDH1B1 (112930827), ALDH16A1 (112931252), ALDH2 (112935246); aldehyde dehydrogenase family 9 member A1: ALDH9A1 (112914316); aldehyde dehydrogenase family 7 member A1: ALDH7A1 (112917127).
* Ethanol <=> Acetaldehyde. Ethanol + NAD+ <=> Acetaldehyde + NADH + H+ (R00754, EC 1.1.1.1). Catalysed by S-(hydroxymethyl)glutathione dehydrogenase / alcohol dehydrogenase: 112932644; alcohol dehydrogenase 1/7: 112932667; alcohol dehydrogenase 4: ADH4 (112932661).
* (R)-S-Lactoylglutathione => (R)-Lactate. (R)-S-Lactoylglutathione + H2O <=> Glutathione + (R)-Lactate (R01736, EC 3.1.2.6). Catalysed by hydroxyacylglutathione hydrolase: HAGH (112909076).
* (R)-Lactaldehyde <=> Methylglyoxal. (R)-Lactaldehyde + NAD+ <=> Methylglyoxal + NADH + H+ (R02527, EC 1.1.1.79). Catalysed by glyoxylate/hydroxypyruvate reductase: GRHPR (112930803).
* (R)-S-Lactoylglutathione <=> Methylglyoxal. (R)-S-Lactoylglutathione <=> Glutathione + Methylglyoxal (R02530, EC 4.4.1.5). Catalysed by lactoylglutathione lyase: GLO1 (112913959).

## Modules complete in this genome
* Pyruvate oxidation, pyruvate => acetyl-CoA (M00307)
